AMP biosynthesis via salvage pathway in Nippostrongylus brasiliensis

Class: Purine metabolism. Proteins placed by automatic annotation (unreviewed entries).

Sub-pathway: AMP from adenine
Step 1 of 1: adenine phosphoribosyltransferase (EC 2.4.2.7). Genes: NBR_LOCUS12814 (A0A0N4Y954)
  AMP + diphosphate = 5-phospho-alpha-D-ribose 1-diphosphate + adenine [RHEA:16609]

Sub-pathway: AMP from adenosine
Step 1 of 1: adenosine kinase (EC 2.7.1.20). Genes: NBR_LOCUS18588 (A0A0N4YMZ5)
  adenosine + ATP = AMP + ADP + H(+) [RHEA:20824]
